# Histidine metabolism - Daphnia pulicaria
KEGG pathway dpz00340
Organism: Daphnia pulicaria (Eukaryotes > Animals > other Arthropods > Crustaceans)
Derived from the reference map by orthology, which does not show that the pathway is active here.
Class: Metabolism > Amino acid metabolism

Histidine degradation, histidine => N-formiminoglutamate => glutamate (module M00045, complete in this genome):
(1) L-Histidine => Urocanate. L-Histidine <=> Urocanate + Ammonia (R01168, EC 4.3.1.3). Catalysed by histidine ammonia-lyase: 124316058.
(2) Urocanate => 4-Imidazolone-5-propanoate. 4-Imidazolone-5-propanoate <=> Urocanate + H2O (R02914, EC 4.2.1.49). Catalysed by urocanate hydratase: 124336759.
(3) 4-Imidazolone-5-propanoate => N-Formimino-L-glutamate. 4-Imidazolone-5-propanoate + H2O <=> N-Formimino-L-glutamate (R02288, EC 3.5.2.7). Catalysed by imidazolonepropionase: 124325919.
(4) N-Formimino-L-glutamate => N-Formyl-L-glutamate. Reaction R02286. No gene is listed for this step.
(5) N-Formyl-L-glutamate => L-Glutamate. Reaction R00525. No gene is listed for this step.
Alternative to steps 4-5: N-Formimino-L-glutamate <=> L-Glutamate. 5-Formiminotetrahydrofolate + L-Glutamate <=> Tetrahydrofolate + N-Formimino-L-glutamate (R02287, EC 2.1.2.5). Catalysed by glutamate formiminotransferase / formiminotetrahydrofolate cyclodeaminase: 124343225.

Further reactions:
Imidazole-4-acetaldehyde => Imidazole-4-acetate. Imidazole-4-acetaldehyde + NAD+ + H2O <=> Imidazole-4-acetate + NADH + H+ (R04065, EC 1.2.1.3). Catalysed by aldehyde dehydrogenase (NAD+): Aldh (124341025), 124348656, 124349347, 124326146; aldehyde dehydrogenase family 9 member A1: 124344155; aldehyde dehydrogenase family 7 member A1: Aldh7A1 (124315031).
Carnosine => L-Histidine. Carnosine + H2O <=> beta-Alanine + L-Histidine (R01166, EC 3.4.13.18). Catalysed by cytosolic nonspecific dipeptidase: Cndp2 (124343665).
L-Histidine => Histamine. L-Histidine <=> Histamine + CO2 (R01167, EC 4.1.1.22). Catalysed by histidine decarboxylase: Hdc (124336119).
N-Methylhistamine => Methylimidazole acetaldehyde. N-Methylhistamine + H2O + Oxygen <=> Methylimidazole acetaldehyde + Ammonia + Hydrogen peroxide (R04674, EC 1.4.3.4). Catalysed by monoamine oxidase: 124343962.
Methylimidazole acetaldehyde => Methylimidazoleacetic acid. Methylimidazole acetaldehyde + NAD+ + H2O <=> Methylimidazoleacetic acid + NADH + H+ (R04996, EC 1.2.1.5). Catalysed by aldehyde dehydrogenase (NAD(P)+): Aldh-III (124341936).
Carnosine => beta-Alanyl-N(pi)-methyl-L-histidine. S-Adenosyl-L-methionine + Carnosine <=> S-Adenosyl-L-homocysteine + beta-Alanyl-N(pi)-methyl-L-histidine (R02144, EC 2.1.1.22). Catalysed by carnosine N-methyltransferase: 124348800.

Modules complete in this genome:
Histidine degradation, histidine => N-formiminoglutamate => glutamate (M00045)
